UDP-D-glucuronate biosynthesis (from myo-inositol)

Organism: Arabidopsis halleri
Source: Plant Reactome R-AHA-1119431

Inferred computationally, by protein orthology, from the curated rice pathway; names of forms and residue numbers follow that pathway's proteins.

Parent pathway: Carbohydrate metabolism

Steps in order:

1. Myo-inositol oxygenase
Equation: O2 + Ins -> H2O + GlcA
Compartment: cytosol
Catalyst: Homologues of inositol oxygenase (LOC_OS06G36560.1), inositol oxygenase activity (EC 1.13.99.1)
Where:
  Ins = myo-inositol
  GlcA = D-glucuronate
  Homologues of inositol oxygenase (LOC_OS06G36560.1) = any of g24080, g20915, g10190, g10145
Next: step 2

2. Glucuronokinase
Equation: GlcA + ATP -> alpha-D-glucuronate 1-phosphate + ADP
Compartment: cytosol
Catalyst: g19249, glucuronokinase activity (EC 2.7.1.43)
Where:
  alpha-D-glucuronate 1-phosphate = D-glucuronate 1-phosphate
Next: step 3

3. Glucuronate-1-phosphate uridylyltransferase
Equation: alpha-D-glucuronate 1-phosphate + UTP -> UDP-GlcA + PPi
Compartment: cytosol
Catalyst: g08246, glucuronate-1-phosphate uridylyltransferase activity (EC 2.7.7.44)
Where:
  UDP-GlcA = UDP-alpha-D-glucuronate(3-)

Genes (6): g08246, g10145, g10190, g19249, g20915, g24080